Biotin biosynthesis in Mixta theicola

Class: Cofactor biosynthesis. Proteins placed by automatic annotation (unreviewed entries).

Sub-pathway: 7,8-diaminononanoate from 8-amino-7-oxononanoate (SAM route)
Step 1 of 1: adenosylmethionine--8-amino-7-oxononanoate transaminase (EC 2.6.1.62). Genes: bioA (COO59_02300, A0A2K1QF54)
  (8S)-8-amino-7-oxononanoate + S-adenosyl-L-methionine = S-adenosyl-4-methylsulfanyl-2-oxobutanoate + (7R,8S)-7,8-diammoniononanoate [RHEA:16861]

Sub-pathway: biotin from 7,8-diaminononanoate
Step 1 of 2: dethiobiotin synthase (EC 6.3.3.3). Genes: bioD (COO59_04200, A0A2K1QDK6), bioD (COO59_02280, A0A2K1QF53)
  (7R,8S)-7,8-diammoniononanoate + CO2 + ATP = (4R,5S)-dethiobiotin + ADP + phosphate + 3 H(+) [RHEA:15805]
Step 2 of 2: biotin synthase (EC 2.8.1.6). Genes: bioB (COO59_02295, A0A2K1QF59)
  (4R,5S)-dethiobiotin + (sulfur carrier)-SH + 2 reduced [2Fe-2S]-[ferredoxin] + 2 S-adenosyl-L-methionine = (sulfur carrier)-H + biotin + 2 5'-deoxyadenosine + 2 L-methionine + 2 oxidized [2Fe-2S]-[ferredoxin] [RHEA:22060]

Not placed at a step:
Member: enoyl-[acyl-carrier-protein] reductase (NADH) (EC 1.3.1.9). Genes: COO59_03485 (A0A2K1QD98)
  a 2,3-saturated acyl-[ACP] + NAD(+) = a (2E)-enoyl-[ACP] + NADH + H(+) [RHEA:10240]
Member: malonyl-[acyl-carrier protein] O-methyltransferase (EC 2.1.1.197). Genes: bioC (COO59_02285, A0A2K1QF78)
  malonyl-[ACP] + S-adenosyl-L-methionine = malonyl-[ACP] methyl ester + S-adenosyl-L-homocysteine [RHEA:17105]
Member: 8-amino-7-oxononanoate synthase (EC 2.3.1.47). Genes: bioF (COO59_02290, A0A2K1QF47)
  6-carboxyhexanoyl-[ACP] + L-alanine + H(+) = (8S)-8-amino-7-oxononanoate + holo-[ACP] + CO2 [RHEA:42288]
Member: pimeloyl-[acyl-carrier protein] methyl ester esterase (EC 3.1.1.85). Genes: bioH (COO59_10275, A0A2K1QA08)
  6-carboxyhexanoyl-[ACP] methyl ester + H2O = 6-carboxyhexanoyl-[ACP] + methanol + H(+) [RHEA:42700]
